RNA processing > RNA 3'-end processing > mRNA polyadenylation > Cleavage and Polyadenylation Specificity Factor (CPSF) complex > component Pfs2/FY
Ceratophyllum demersum, MapMan bin assignment (PLAZA 5.0)

Identifier: 16.3.1.2.7
Parent bin: RNA processing > RNA 3'-end processing > mRNA polyadenylation > Cleavage and Polyadenylation Specificity Factor (CPSF) complex

Genes assigned to this bin (1):
- CDE04G3459
